Regulon: Cucsa.102260 targets
Species: Cucumis sativus
Database: PlantRegMap
Method: promoter scan with the factor's binding motif, no further support

Genes with the motif in their promoter (249):
Cucsa.002550 Cucsa.004190 Cucsa.005110 Cucsa.011370 Cucsa.012050 Cucsa.012070 Cucsa.014710 Cucsa.017750 Cucsa.027390 Cucsa.032030 Cucsa.034490 Cucsa.038020 Cucsa.042140 Cucsa.043340 Cucsa.044930 Cucsa.045030 Cucsa.045740 Cucsa.045850 Cucsa.046810 Cucsa.046930 Cucsa.047460 Cucsa.047860 Cucsa.050010 Cucsa.050160 Cucsa.051140
Cucsa.052730 Cucsa.053510 Cucsa.055910 Cucsa.055930 Cucsa.056050 Cucsa.056180 Cucsa.058100 Cucsa.058670 Cucsa.058830 Cucsa.060570 Cucsa.061720 Cucsa.065540 Cucsa.065660 Cucsa.066290 Cucsa.067250 Cucsa.072810 Cucsa.074560 Cucsa.075600 Cucsa.077200 Cucsa.078140 Cucsa.079040 Cucsa.082870 Cucsa.083650 Cucsa.083690 Cucsa.083780
Cucsa.086820 Cucsa.087730 Cucsa.088080 Cucsa.088700 Cucsa.089160 Cucsa.093740 Cucsa.096140 Cucsa.097120 Cucsa.097470 Cucsa.099690 Cucsa.101120 Cucsa.101880 Cucsa.102030 Cucsa.103110 Cucsa.104750 Cucsa.106420 Cucsa.107620 Cucsa.109390 Cucsa.112010 Cucsa.112350 Cucsa.115560 Cucsa.116250 Cucsa.116850 Cucsa.117210 Cucsa.117910
Cucsa.118330 Cucsa.119080 Cucsa.120020 Cucsa.120360 Cucsa.121810 Cucsa.121820 Cucsa.122990 Cucsa.124730 Cucsa.125460 Cucsa.132650 Cucsa.133430 Cucsa.134540 Cucsa.136170 Cucsa.139740 Cucsa.139770 Cucsa.141550 Cucsa.141930 Cucsa.144350 Cucsa.145120 Cucsa.146610 Cucsa.147900 Cucsa.149610 Cucsa.150000 Cucsa.156040 Cucsa.161030
Cucsa.161480 Cucsa.162710 Cucsa.164250 Cucsa.165790 Cucsa.165940 Cucsa.167590 Cucsa.167820 Cucsa.172290 Cucsa.172480 Cucsa.174360 Cucsa.175570 Cucsa.178840 Cucsa.179770 Cucsa.181900 Cucsa.184260 Cucsa.185090 Cucsa.185170 Cucsa.192530 Cucsa.193080 Cucsa.197050 Cucsa.197460 Cucsa.197560 Cucsa.197730 Cucsa.198950 Cucsa.199110
Cucsa.199790 Cucsa.200420 Cucsa.201150 Cucsa.202210 Cucsa.205060 Cucsa.207250 Cucsa.212300 Cucsa.212830 Cucsa.213560 Cucsa.217930 Cucsa.218310 Cucsa.218370 Cucsa.218820 Cucsa.228810 Cucsa.231940 Cucsa.232470 Cucsa.234080 Cucsa.234180 Cucsa.234230 Cucsa.235780 Cucsa.237180 Cucsa.237700 Cucsa.237930 Cucsa.237970 Cucsa.238210
Cucsa.239440 Cucsa.241480 Cucsa.242910 Cucsa.244450 Cucsa.245370 Cucsa.248850 Cucsa.250890 Cucsa.252440 Cucsa.252860 Cucsa.254340 Cucsa.254730 Cucsa.256180 Cucsa.256420 Cucsa.256610 Cucsa.257050 Cucsa.257060 Cucsa.258520 Cucsa.258620 Cucsa.259640 Cucsa.260140 Cucsa.260320 Cucsa.260460 Cucsa.264740 Cucsa.265990 Cucsa.267030
Cucsa.272030 Cucsa.272070 Cucsa.272080 Cucsa.274760 Cucsa.277320 Cucsa.281140 Cucsa.282760 Cucsa.284300 Cucsa.284420 Cucsa.289120 Cucsa.291890 Cucsa.298390 Cucsa.302480 Cucsa.302790 Cucsa.302950 Cucsa.303210 Cucsa.304490 Cucsa.306520 Cucsa.308000 Cucsa.312540 Cucsa.317390 Cucsa.321040 Cucsa.321960 Cucsa.322060 Cucsa.323170
Cucsa.326120 Cucsa.327990 Cucsa.332720 Cucsa.336000 Cucsa.337340 Cucsa.338150 Cucsa.338770 Cucsa.338790 Cucsa.339550.1 Cucsa.340060 Cucsa.341370 Cucsa.341970 Cucsa.343070 Cucsa.349220 Cucsa.349260 Cucsa.349920 Cucsa.352720 Cucsa.352780 Cucsa.353050 Cucsa.353210 Cucsa.353530 Cucsa.354360 Cucsa.358480 Cucsa.359820 Cucsa.360090
Cucsa.360630 Cucsa.360900 Cucsa.363070 Cucsa.363380 Cucsa.363500 Cucsa.364140 Cucsa.364150 Cucsa.364600 Cucsa.365960 Cucsa.366440 Cucsa.368630 Cucsa.374650 Cucsa.377950 Cucsa.378800 Cucsa.383690 Cucsa.386700 Cucsa.391940 Cucsa.394400 Cucsa.395040 Cucsa.395790 Cucsa.397280 Cucsa.397620 Cucsa.397700 Cucsa.397770
